# Vesicle trafficking > post-Golgi trafficking > target membrane fusion > membrane fusion complexes > Qb-type SNARE components

Organism: Anthoceros agrestis
Source: MapMan bin assignment (PLAZA 5.0)

Vesicle trafficking > post-Golgi trafficking > target membrane fusion > membrane fusion complexes > Qb-type SNARE components > VTI-group component (2):
- AagrBONN_evm.TU.Sc2ySwM_344.4220
- AagrBONN_evm.TU.Sc2ySwM_368.2161

Vesicle trafficking > post-Golgi trafficking > target membrane fusion > membrane fusion complexes > Qb-type SNARE components > membrin-group component (3):
AagrBONN_evm.TU.Sc2ySwM_362.869, AagrBONN_evm.TU.Sc2ySwM_368.3326, AagrBONN_evm.TU.Sc2ySwM_117.3822

Vesicle trafficking > post-Golgi trafficking > target membrane fusion > membrane fusion complexes > Qb-type SNARE components > GOS-group component (2):
AagrBONN_evm.TU.Sc2ySwM_228.4803, AagrBONN_evm.TU.Sc2ySwM_368.539

Vesicle trafficking > post-Golgi trafficking > target membrane fusion > membrane fusion complexes > Qb-type SNARE components > NPSN-group component (1):
AagrBONN_evm.TU.Sc2ySwM_228.2838

Vesicle trafficking > post-Golgi trafficking > target membrane fusion > membrane fusion complexes > Qb-type SNARE components > Sec20-group component (4):
AagrBONN_evm.TU.Sc2ySwM_228.1541, AagrBONN_evm.TU.Sc2ySwM_344.5458, AagrBONN_evm.TU.Sc2ySwM_344.5527, AagrBONN_evm.TU.Sc2ySwM_368.1701

Identifier: 22.3.5.1.2
Parent bin: Vesicle trafficking > post-Golgi trafficking > target membrane fusion > membrane fusion complexes
Child terms with annotated genes: Vesicle trafficking > post-Golgi trafficking > target membrane fusion > membrane fusion complexes > Qb-type SNARE components > VTI-group component (2); Vesicle trafficking > post-Golgi trafficking > target membrane fusion > membrane fusion complexes > Qb-type SNARE components > membrin-group component (3); Vesicle trafficking > post-Golgi trafficking > target membrane fusion > membrane fusion complexes > Qb-type SNARE components > GOS-group component (2); Vesicle trafficking > post-Golgi trafficking > target membrane fusion > membrane fusion complexes > Qb-type SNARE components > NPSN-group component (1); Vesicle trafficking > post-Golgi trafficking > target membrane fusion > membrane fusion complexes > Qb-type SNARE components > Sec20-group component (4)
